Fatty acid biosynthesis in Fontibacillus panacisegetis

Class: Lipid metabolism. Proteins placed by automatic annotation (unreviewed entries).

Member: beta-ketoacyl-[acyl-carrier-protein] synthase III (EC 2.3.1.180); branched-chain beta-ketoacyl-[acyl-carrier-protein] synthase (EC 2.3.1.300). Genes: fabH (SAMN04488542_101475, A0A1G7F579), fabH (SAMN04488542_12085, A0A1G7Q1K4), fabH (FHR92_002370, A0A7W3STJ8), fabH (FHR92_005004, A0A7W3XUC1)
  malonyl-[ACP] + acetyl-CoA + H(+) = 3-oxobutanoyl-[ACP] + CO2 + CoA [RHEA:12080]
  2-methylpropanoyl-CoA + malonyl-[ACP] + H(+) = 4-methyl-3-oxopentanoyl-[ACP] + CO2 + CoA [RHEA:42268]
  3-methylbutanoyl-CoA + malonyl-[ACP] + H(+) = 5-methyl-3-oxohexanoyl-[ACP] + CO2 + CoA [RHEA:42272]
  (2S)-2-methylbutanoyl-CoA + malonyl-[ACP] + H(+) = (4S)-4-methyl-3-oxohexanoyl-[ACP] + CO2 + CoA [RHEA:42276]
Member: 3-oxoacyl-[acyl-carrier-protein] reductase (EC 1.1.1.100). Genes: SAMN04488542_101473 (A0A1G7F595), SAMN04488542_105178 (A0A1G7I7K1), FHR92_003169 (A0A7W3XSL7), FHR92_005006 (A0A7W3XUA6)
  a (3R)-hydroxyacyl-[ACP] + NADP(+) = a 3-oxoacyl-[ACP] + NADPH + H(+) [RHEA:17397]
Member: trans-2-enoyl-CoA reductase (NAD(+)) (EC 1.3.1.44). Genes: fabV (SAMN04488542_13926, A0A1G7TTP6), fabV (FHR92_005119, A0A7W3SYI3)
  a 2,3-saturated acyl-CoA + NAD(+) = a (2E)-enoyl-CoA + NADH + H(+) [RHEA:18177]
Member: beta-ketoacyl-[acyl-carrier-protein] synthase I (EC 2.3.1.41); beta-ketoacyl-[acyl-carrier-protein] synthase II (EC 2.3.1.179). Genes: SAMN04488542_101471 (A0A1G7F5U4), SAMN04488542_11736 (A0A1G7NZK5), FHR92_005008 (A0A7W3SYG9), FHR92_004294 (A0A7W3XTN9)
  a fatty acyl-[ACP] + malonyl-[ACP] + H(+) = a 3-oxoacyl-[ACP] + holo-[ACP] + CO2 [RHEA:22836]
  (9Z)-hexadecenoyl-[ACP] + malonyl-[ACP] + H(+) = 3-oxo-(11Z)-octadecenoyl-[ACP] + holo-[ACP] + CO2 [RHEA:55040]
Other members. Genes: acpP (SAMN04488542_101472, A0A1G7F566), SAMN04488542_12536 (A0A1G7R961), FHR92_004913 (A0A7W3XUA1), acpP (FHR92_005007, A0A7W3XUC7)
